# Vancomycin resistance - Acetivibrio thermocellus ATCC 27405
KEGG pathway cth01502
Organism: Acetivibrio thermocellus ATCC 27405 (Prokaryotes > Bacteria > Clostridia > Acetivibrio)
The steps and any description are KEGG's general ones. This genome's genes are matched to them by orthology.
Class: Human Diseases > Drug resistance: antimicrobial

Vancomycin (VCM) is a glycopeptide antibiotic agent that inhibits the synthesis of peptidolgycan in the production of bacterial cell walls. It is active in most Gram-positive bacteria and acts by binding to the D-Ala-D-Ala C-terminus of pentapeptide, thus blocking the addition of subunits to the peptidoglycan backbone. The resistance to VCM was first described among enterococci in the late 1980s in Europe. Subsequently, vancomycin-resistant enteococci (VRE) have been observed in many countries. The genes encoding resistance are carried on plasmids that can tranfer themselves from cell to cell and on tranponsons that can jump from plamids to the chromosome. Up to now, at least six resistance operon types are characterized, namely VanA, VanB, VanC, VanD, VanE and VanG. The VanA and VanB operons are detected on plasmids or in the chromosome, whereas the rest are found in the chromosome. In addition, Streptomyces, which is non-pathogenic, non-glycopeptide-producing actinomycete, also shows high-level resistance to VCM. In Streptomyces, novel genes (vanK and vanJ) are characterized with no counterparts found in the resistance clusters of pathogenic bacteria. The expression of vancomycin resistance pathway is induced by the VanS-VanR two component system, and D-Ala-D-Lac or D-Ala-D-Ser dipsipeptides are formed in place of D-Ala-D-Ala dipeptide. Thus, VCM cannot bind to pentadepsipeptide[D-Lac] or pentadepsipeptide[D-Ser]. The D-Ala-D-Lac variation shows high levels of resistance to VCM, especially in VanA type, wheras the D-Ala-D-Ser variation shows low levels of resistance. The modified pepidoglycan can interact with cross-linking enzymes (PBPs), thus cell wall is successfully formed.

## Genes
- Cthe_1938: D-alanine/D-alanine ligase [K01921; EC 6.3.2.4]
- Cthe_2647: ATP-dependent carboxylate-amine ligase domain protein ATP-grasp [K01921; EC 6.3.2.4]
- Cthe_2697: alanine racemase [K01775; EC 5.1.1.1]
- Cthe_0977: UDP-N-acetylmuramoylalanyl-D-glutamyl-2,6-diaminopimelate/D-alanyl-D-alanyl ligase [K01929; EC 6.3.2.10]
- Cthe_0976: phospho-N-acetylmuramoyl-pentapeptide-transferase [K01000; EC 2.7.8.13]
- Cthe_0974: UDP-N-acetylglucosamine--N-acetylmuramyl-(pentapeptide) pyrophosphoryl-undecaprenol N-acetylglucosamine transferase [K02563; EC 2.4.1.227]
- Cthe_1899: Serine-type D-Ala-D-Ala carboxypeptidase [K07260; EC 3.4.17.14]
